Protein modification > phosphorylation > TKL protein kinase superfamily > RLCK-VII receptor-like protein kinase families > receptor-like protein kinase (RLCK-VIIa)
Carpinus fangiana, MapMan bin assignment (PLAZA 5.0)

Identifier: 18.4.1.37.1
Parent bin: Protein modification > phosphorylation > TKL protein kinase superfamily > RLCK-VII receptor-like protein kinase families

Genes assigned to this bin (22):
Cfa001470, Cfa001571, Cfa001663, Cfa002984, Cfa003418, Cfa003526, Cfa007074, Cfa007197, Cfa007510, Cfa009010, Cfa009036, Cfa009546, Cfa011031, Cfa011510, Cfa012355, Cfa012644, Cfa014097, Cfa015354, Cfa016983, Cfa017483, Cfa017585, Cfa018968
